L-valine biosynthesis in Avibacterium avium

Class: Amino-acid biosynthesis. Proteins placed by automatic annotation (unreviewed entries).

Sub-pathway: L-valine from pyruvate
Step 1 of 4: acetolactate synthase (EC 2.2.1.6). Genes: ilvG_1 (NCTC11297_00161, A0A379ANJ7), ilvI (NCTC11297_01665, A0A379ASE7), ilvH (NCTC11297_01664, A0A379AT95)
  2 pyruvate + H(+) = (2S)-2-acetolactate + CO2 [RHEA:25249]
Step 2 of 4: ketol-acid reductoisomerase (NADP(+)) (EC 1.1.1.86); ketol-acid reductoisomerase [NAD(P)(+)] (EC 1.1.1.383). Genes: ilvC (NCTC11297_00345, A0A379AP33)
  (2R)-2,3-dihydroxy-3-methylbutanoate + NADP(+) = (2S)-2-acetolactate + NADPH + H(+) [RHEA:22068]
  (2R,3R)-2,3-dihydroxy-3-methylpentanoate + NADP(+) = (S)-2-ethyl-2-hydroxy-3-oxobutanoate + NADPH + H(+) [RHEA:13493]
Step 3 of 4: dihydroxy-acid dehydratase (EC 4.2.1.9). Genes: ilvD (NCTC11297_00163, A0A379APB6)
  (2R,3R)-2,3-dihydroxy-3-methylpentanoate = (S)-3-methyl-2-oxopentanoate + H2O [RHEA:27694]
  (2R)-2,3-dihydroxy-3-methylbutanoate = 3-methyl-2-oxobutanoate + H2O [RHEA:24809]
Step 4 of 4: branched-chain-amino-acid transaminase (EC 2.6.1.42). Genes: ilvE (NCTC11297_01153, A0A379ARW4)
  L-leucine + 2-oxoglutarate = 4-methyl-2-oxopentanoate + L-glutamate [RHEA:18321]
  L-valine + 2-oxoglutarate = 3-methyl-2-oxobutanoate + L-glutamate [RHEA:24813]
  L-isoleucine + 2-oxoglutarate = (S)-3-methyl-2-oxopentanoate + L-glutamate [RHEA:24801]
